Inflammatory bowel disease - Zalophus californianus (California sea lion)
KEGG pathway zca05321
Organism: Zalophus californianus (California sea lion) (Eukaryotes > Animals > Mammals > Carnivora)
Derived from the reference map by orthology, which does not show that the pathway is active here.
Class: Human Diseases > Immune disease

## Interactions and regulation (reference wiring, genes placed by orthology)
- Key: -> activation, -| inhibition, => induced expression, =| repressed expression, --- binding, -+- dissociation, ..> indirect effect, -/- lost interaction, ... state change.
- TLR5 -> NFKB1/RELA
- NFKB1/RELA => TNF
- TLR2 -> NFKB1/RELA
- TLR4 -> NFKB1/RELA
- IFNG -> IFNGR1/IFNGR2
- IFNGR1/IFNGR2 -> STAT1
- STAT1 => TBX21
- TBX21 -| IL4; IL5 (expression)
- TBX21 => IL12RB2
- IL12RB2 -> STAT4
- IL12RB2 => IL18R1/IL18RAP (indirect effect)
- STAT4 => IL2
- IL18R1/IL18RAP -> JUN; NFKB1/RELA (indirect effect)
- JUN => IFNG
- NFKB1/RELA => IFNG
- IL18 -> IL18R1/IL18RAP
- NFKB1/RELA => IL12A/IL12B
- IL12A/IL12B -> IL12RB2; IL12RB1
- IL12RB1 -> STAT4
- IL12RB1 => IL18R1/IL18RAP (indirect effect)
- TGFB1/TGFB2/TGFB3 -> SMAD2/SMAD3 (indirect effect)
- IL6 -> STAT3 (indirect effect)
- STAT3 => IL21
- IL21 -> IL21R
- IL21R -> STAT3
- STAT3 -> IL23R (indirect effect)
- IL23R -> STAT3
- STAT3 => RORC; RORA
- RORA => IL17A/IL17F; IL22
- RORC => IL17A/IL17F; IL22
- FOXP3 -| RORC
- IL23A -> IL23R; IL12RB1
- IL12RB1 -> STAT3
- IL4 -> IL4R; IL2RG
- IL2RG -> STAT6
- STAT6 => GATA3; IL10
- GATA3 => IL4 (indirect effect)
- GATA3 => IL5; IL13
- GATA3 -| IFNG (indirect effect)
- IL4R -> STAT6
- MAF => IL4
- NFATC1 => IL4
- TGFB1/TGFB2/TGFB3 -> FOXP3 (indirect effect)

## Genes
- NFKB1 (113924266): nuclear factor NF-kappa-B p105 subunit isoform X1 [K02580]
- TNF (113927740): tumor necrosis factor [K03156]
- IL1A (113938273): interleukin-1 alpha isoform X1 [K04383]
- NFATC1 (113926172): nuclear factor of activated T-cells, cytoplasmic 1 isoform X1 [K04446]
- JUN (113939569): transcription factor AP-1 [K04448]
- SMAD2 (113913242): mothers against decapentaplegic homolog 2 isoform X1 [K04500]
- IL1B (113937839): interleukin-1 beta [K04519]
- IFNG (113922097): interferon gamma isoform X1 [K04687]
- STAT3 (113939486): signal transducer and activator of transcription 3 isoform X1 [K04692]
- RELA (113914948): transcription factor p65 [K04735]
- IL12RB1 (113918270): interleukin 12 receptor beta-1 [K05063]
- IL12RB2 (113927979): interleukin 12 receptor beta-2 [K05064]
- IL23R (113913593): interleukin 23 receptor [K05065]
- IL2RG (113930805): cytokine receptor common subunit gamma [K05070]
- IL4R (113932298): interleukin-4 receptor subunit alpha isoform X1 [K05071]
- IL21R (113931780): interleukin 21 receptor [K05075]
- IFNGR1 (113927325): LOW QUALITY PROTEIN: interferon gamma receptor 1 [K05132]
- IFNGR2 (113918583): interferon gamma receptor 2 [K05133]
- IL18R1 (113938609): interleukin 18 receptor 1 [K05173]
- IL18RAP (113938202): interleukin 18 receptor accessory protein [K05174]
- IL6 (113911910): interleukin-6 [K05405]
- IL12A (113916510): interleukin-12 subunit alpha isoform X1 [K05406]
- IL12B (113929340): interleukin-12 subunit beta [K05425]
- IL23A (113922227): interleukin 23 subunit alpha [K05426]
- IL5 (113929951): interleukin 5 [K05428]
- IL2 (113925933): interleukin-2 [K05429]
- IL4 (113929402): interleukin-4 [K05430]
- IL21 (113925935): interleukin 21 [K05434]
- IL13 (113928605): interleukin 13 [K05435]
- IL10 (113933458): interleukin-10 [K05443]
- IL22 (113923146): interleukin 22 [K05445]
- IL18 (113913830): interleukin-18 [K05482]
- IL17A (113927605): interleukin 17A [K05489]
- IL17F (113927509): interleukin 17F [K05494]
- 113926241: HLA class II histocompatibility antigen, DO alpha chain [K06752]
- 113926580: HLA class II histocompatibility antigen, DQ beta 1 chain isoform X1 [K06752]
- 113926581: HLA class II histocompatibility antigen, DQ alpha 2 chain [K06752]
- 113926803: DLA class II histocompatibility antigen, DR-1 beta chain [K06752]
- 113927163: HLA class II histocompatibility antigen, DO beta chain isoform X1 [K06752]
- 113927388: HLA class II histocompatibility antigen, DM beta chain [K06752]
- 113927833: HLA class II histocompatibility antigen, DM alpha chain [K06752]
- 113927972: DLA class II histocompatibility antigen, DR-1 beta chain-like [K06752]
- 113927976: LOW QUALITY PROTEIN: HLA class II histocompatibility antigen, DP alpha 1 chain [K06752]
- 113927977: LOW QUALITY PROTEIN: HLA class II histocompatibility antigen, DP beta 1 chain [K06752]
- 113928060: HLA class II histocompatibility antigen, DR alpha chain [K06752]
- 113928077: HLA class II histocompatibility antigen, DR alpha chain [K06752]
- RORA (113908776): RAR-related orphan receptor alpha [K08532]
- RORC (113927904): RAR-related orphan receptor gamma [K08534]
- MAF (113935943): transcription factor Maf [K09035]
- TLR2 (113925471): toll-like receptor 2 [K10159]
- TLR4 (113934760): toll-like receptor 4 isoform X1 [K10160]
- FOXP3 (113931543): forkhead box P3 [K10163]
- NOD2 (113936364): nucleotide-binding oligomerization domain-containing protein 2 [K10165]
- TBX21 (113939828): T-box protein 21 [K10166]
- TLR5 (113933356): LOW QUALITY PROTEIN: toll-like receptor 5 [K10168]
- STAT1 (113919574): signal transducer and activator of transcription 1-alpha/beta [K11220]
- STAT4 (113920911): signal transducer and activator of transcription 4 [K11222]
- STAT6 (113922017): signal transducer and activator of transcription 6 [K11225]
- TGFB1 (113936424): transforming growth factor beta-1 proprotein isoform X1 [K13375]
- TGFB2 (113932123): transforming growth factor beta-2 proprotein isoform X1 [K13376]
- TGFB3 (113910186): transforming growth factor beta-3 proprotein isoform X1 [K13377]
- GATA3 (113923031): GATA-binding protein 3 [K17895]
- SMAD3 (113909118): mothers against decapentaplegic homolog 3 isoform X1 [K23605]
